Organism: Streptomyces hainanensis. Proteins placed by automatic annotation (unreviewed entries).

Sub-pathway: dUMP from dCTP
Step 1 of 1: dCTP deaminase (dUMP-forming) (EC 3.5.4.30). Genes: dcd (E1283_33460, A0A4R4SJB3)
  dCTP + 2 H2O = dUMP + NH4(+) + diphosphate [RHEA:19205]

Sub-pathway: dUMP from dCTP (dUTP route)
Step 2 of 2: dUTP diphosphatase (EC 3.6.1.23). Genes: dut (E1283_18925, A0A4R4TDB5)
  dUTP + H2O = dUMP + diphosphate + H(+) [RHEA:10248]

Pathway: dUMP biosynthesis (pyrimidine metabolism) in Streptomyces hainanensis.
